Translation factors in Ehrlichia chaffeensis Arkansas

Genome GCF_000013145.1 (Alphaproteobacteria); 10 of 21 orthologous groups present.

- TufA, Translation elongation factor EF-Tu, a GTPase (COG0050): ECH_RS01660 (WP_006011505.1, 395 aa)
- Pth, Peptidyl-tRNA hydrolase (COG0193; EC 3.1.1.29): ECH_RS00590 (WP_006010086.1, 198 aa)
  an N-acyl-L-alpha-aminoacyl-tRNA + H2O = an N-acyl-L-amino acid + a tRNA + H(+)
- PrfA, Protein chain release factor RF1 (COG0216): ECH_RS02495 (WP_011452706.1, 359 aa)
- Efp, Translation elongation factor P (EF-P)/translation initiation factor 5A (eIF-5A) (COG0231): ECH_RS03220 (WP_006011629.1, 189 aa)
- Tsf, Translation elongation factor EF-Ts (COG0264): ECH_RS02145 (WP_011452649.1, 288 aa)
- InfC, Translation initiation factor IF-3 (COG0290): ECH_RS00050 (WP_011452346.1, 173 aa)
- InfA, Translation initiation factor IF-1 (COG0361): ECH_RS02130 (WP_006010915.1, 82 aa)
- FusA, Translation elongation factor EF-G, a GTPase (COG0480): ECH_RS03935 (WP_011452920.1, 690 aa)
- InfB, Translation initiation factor IF-2, a GTPase (COG0532): ECH_RS02365 (WP_044148381.1, 842 aa)
- PrfB, Protein chain release factor PrfB (COG1186): ECH_RS02950 (WP_011452767.1, 366 aa)
Not found in this genome: SUI1 (COG0023), SUI2 (COG1093), GCD2 (COG1184), eRF1 (COG1503), GCD7 (COG1601), TIF6 (COG1976), EFB1 (COG2092), SelB (COG3276), PrfC (COG4108), TEF1 (COG5256), GCD11 (COG5257)
